Organism: Oryza meridionalis
Source: OmeridionalisCyc enzyme list, placed on PMN pathways by enzyme name (computationally predicted pathway/genome database)

Reactions in order:
1. IMP + H2O + NAD+ <=> XMP + NADH + H+ (EC 1.1.1.205)
   enzyme: inosine 5'-monophosphate dehydrogenase, encoded by OMERI03G33460, OMERI01G33360, OMERI02G35160
2. XMP + H2O + L-glutamine + ATP => 2 H+ + L-glutamate + GMP + diphosphate + AMP (EC 6.3.5.2)
   enzyme: xanthosine-5'-phosphate:L-glutamine amido-ligase (AMP-forming), encoded by OMERI08G09000
3. ATP + GMP <=> ADP + GDP (EC 2.7.4.8)
   enzyme: guanylate kinase, encoded by OMERI12G09690
4. ATP + GDP => ADP + GTP (EC 2.7.4.6)
   no enzyme is linked to this step in the database
5. GDP + a reduced thioredoxin => dGDP + an oxidized thioredoxin + H2O (EC 1.17.4.1)
   enzyme: ribonucleoside-diphosphate reductase, encoded by OMERI06G05620, OMERI02G34370
6. ATP + dGDP => ADP + dGTP (EC 2.7.4.6)
   no enzyme is linked to this step in the database

Genes (7): OMERI03G33460, OMERI01G33360, OMERI02G35160, OMERI08G09000, OMERI12G09690, OMERI06G05620, OMERI02G34370

This is the pathway superpathway of guanosine nucleotides de novo biosynthesis I

Identifier: PWY-7228
Pathway class: Purine Nucleotide De Novo Biosynthesis
Sub-pathways: guanosine deoxyribonucleotides de novo biosynthesis I; guanosine ribonucleotides de novo biosynthesis
Linked pathways: IMP -> Inosine-5'-phosphate Biosynthesis
Evidence in the reference record: computational
